# Integrin signaling - Ictidomys tridecemlineatus (thirteen-lined ground squirrel)
KEGG pathway iti04518
Organism: Ictidomys tridecemlineatus (thirteen-lined ground squirrel) (Eukaryotes > Animals > Mammals > Rodents)
The steps and any description are KEGG's general ones. This genome's genes are matched to them by orthology.

[Interactions and regulation (reference wiring, genes placed by orthology)]
* Lamc3 group (Lamc3, Lamb4, Lama1, Lama2, Lama5, Lama3, Lama4, Lamb1, Lamb2, Lamb3, Lamc1, Lamc2) activates the complex of Itgb1 + Itga3.
* Vcam1 activates the complex of Itga9 + Itgb1.
* Fn1 activates the complex of Itgb1 + Itga5.
* Fn1 activates the complex of Itgav + Itgb1.
* Col1a2 group (Col1a2, Col1a1, Col2a1, Col4a3, Col4a4, Col4a1, Col4a6, Col4a2, Col4a5, Col6a2, Col6a5, Col6a6, Col6a1, Col6a3, Col9a3, Col9a2, Col9a1, 101962956 [COL6A]) activates the complex of Itgb1 + Itga1.
* Lamc3 group activates the complex of Itgb1 + Itga1.
* Col1a2 group activates the complex of Itga2 + Itgb1.
* Lamc3 group activates the complex of Itga2 + Itgb1.
* Chad activates the complex of Itga2 + Itgb1.
* Reln activates the complex of Itgb1 + Itga3.
* Comp group (Comp, Thbs3, Thbs2, Thbs4, Thbs1) activates the complex of Itgb1 + Itga3.
* Lamc3 group activates the complex of Itgb1 + Itga6.
* Spp1 activates the complex of Itga9 + Itgb1.
* Tnr group (Tnr, Tnn, Tnc, Tnxb) activates the complex of Itga9 + Itgb1.
* Vcam1 activates the complex of Itgb1 + Itga4.
* Madcam1 activates the complex of Itgb1 + Itga4.
* Cdh1 activates the complex of Itgae + Itgb7.
* Icam1/Icam2/Icam3 activates the complex of Itgal + Itgb2.
* C3 activates the complex of Itgam + Itgb2.
* Icam1 activates the complex of Itgam + Itgb2.
* Fga/Fgb/Fgg activates the complex of Itgam + Itgb2.
* Fn1 activates the complex of Itga8 + Itgb1.
* Vtn activates the complex of Itga8 + Itgb1.
* Tnr group activates the complex of Itga8 + Itgb1.
* Fbn1 activates the complex of Itgb1 + Itga5.
* Dspp activates the complex of Itgb1 + Itga5.
* Spp1 activates the complex of Itgb1 + Itga5.
* Comp group activates the complex of Itgb1 + Itga5.
* Spp1 activates the complex of Itgav + Itgb1.
* Vtn activates the complex of Itgav + Itgb1.
* Vtn activates the complex of Itgav + Itgb3.
* Fn1 activates the complex of Itgav + Itgb3.
* Vwf activates the complex of Itgav + Itgb3.
* Spp1 activates the complex of Itgav + Itgb3.
* Col1a2 group activates the complex of Itga10 + Itgb1.
* Col1a2 group activates the complex of Itga11 + Itgb1.
* Lamc3 group activates the complex of Itgb1 + Itga7.
* Lamc3 group activates the complex of Itga6 + Itgb4.
* Fn1 activates the complex of Itga4 + Itgb7.
* Fn1 activates the complex of Itgb1 + Itga4.
* Spp1 activates the complex of Itgb1 + Itga4.
* Comp group activates the complex of Itgb1 + Itga4.
* Madcam1 activates the complex of Itga4 + Itgb7.
* Vcam1 activates the complex of Itga4 + Itgb7.
* C3 activates the complex of Itgax + Itgb2.
* Icam1 activates the complex of Itgax + Itgb2.
* Fga/Fgb/Fgg activates the complex of Itgax + Itgb2.
* Icam3 activates the complex of Itgad + Itgb2.
* Vcam1 activates the complex of Itgad + Itgb2.
* Fga/Fgb/Fgg activates the complex of Itgad + Itgb2.
* The complex of Npnt + Frem2/Frem1 + Fras1 activates the complex of Itga8 + Itgb1.
* Fn1 activates the complex of Itga2b + Itgb3.
* Vwf activates the complex of Itga2b + Itgb3.
* Comp group activates the complex of Itga2b + Itgb3.
* Fga/Fgb/Fgg activates the complex of Itga2b + Itgb3.
* Comp group activates the complex of Itgav + Itgb3.
* Vtn activates the complex of Itgav + Itgb5.
* Ibsp activates the complex of Itgav + Itgb5.
* Spp1 activates the complex of Itgav + Itgb5.
* Dmp1 activates the complex of Itgav + Itgb3.
* Fga/Fgb/Fgg activates the complex of Itgav + Itgb3.
* Tgfb1 activates the complex of Itgav + Itgb5.
* Spp1 activates the complex of Itga4 + Itgb7.
* Fn1 activates the complex of Itgad + Itgb2.
* Vtn activates the complex of Itga2b + Itgb3.
* Fn1 activates the complex of Itgb6 + Itgav.
* Tnr group activates the complex of Itgb6 + Itgav.
* Fn1 activates the complex of Itgb8 + Itgav.
* Dspp activates the complex of Itgb6 + Itgav.
* Tgfb1 activates the complex of Itgb6 + Itgav.
* Tgfb1 activates the complex of Itgb8 + Itgav.
* Chad group (Lamc3, Chad, Col1a2, Col1a1, Col2a1, Col4a3, Col4a4, Col4a1, Col4a6, Col4a2, Col4a5, Col6a2, Col6a5, Col6a6, Col6a1, Col6a3, Col9a3, Col9a2, Col9a1, Comp, Thbs3, Thbs2, Thbs4, Frem2, Frem1, Dmp1, Dspp, Fbn1, Fga, Fgb, Fgg, Lamb4, Fn1, Npnt, Lama1, Lama2, Tnr, Tnn, Tnc, Tnxb, Ibsp, Icam1, Icam2, Icam3, Lama5, Lama3, Lama4, Lamb1, Lamb2, Lamb3, Lamc1, Lamc2, Reln, Spp1, Tgfb1, Thbs1, C3, Vcam1, Vtn, Vwf, Fras1, Madcam1, Cdh1, 101962956 [COL6A]) activates the complex of Itgb1 group (Itgb1, Itgb2, Itgb3, Itgb4, Itgb5, Itgb6, Itgb7, Itgb8) + Itga11 group (Itga11, Itga6, Itga1, Itga2, Itga2b, Itga3, Itga4, Itga5, Itga7, Itga9, Itgad, Itgae, Itgal, Itgam, Itgav, Itgax, Itga10, Itga8).
* The complex of Itgb1 group + Itga11 group activates Flna/Flnb, Tln2/Tln1, Vcl, Pxn, Actn4/Actn1, Fermt2/Fermt1/Fermt3, the complex of Parvb/Parva + Lims2/Lims1 + Ilk, Ptk2 and Src.
* Pxn activates Actb/Actg1/101954496 [ACTB_G1].
* Vcl activates Actb/Actg1/101954496 [ACTB_G1].
* Tln2/Tln1 activates Actb/Actg1/101954496 [ACTB_G1].
* Flna/Flnb activates Actb/Actg1/101954496 [ACTB_G1].
* The complex of Parvb/Parva + Lims2/Lims1 + Ilk activates Actb/Actg1/101954496 [ACTB_G1] and Arhgef6.
* Arhgef6 activates Rac1/Rac2/Rac3 and Cdc42/101966144 [CDC42].
* Cdc42/101966144 [CDC42] indirectly activates Actb/Actg1/101954496 [ACTB_G1].
* Rac1/Rac2/Rac3 indirectly activates Actb/Actg1/101954496 [ACTB_G1].
* Actn4/Actn1 activates Actb/Actg1/101954496 [ACTB_G1].
* Src activates Pik3r1 group (Pik3r1, Pik3r2, Pik3r3, Pik3cb, Pik3ca, Pik3cd, 101962660 [PIK3CA_B_D], 101965906 [PIK3CA_B_D], 101968896 [PIK3CA_B_D]).
* Pik3r1 group indirectly activates Akt2/Akt1/Akt3.
* Akt2/Akt1/Akt3 activates Mtor by phosphorylation.
* Ptk2 activates Pik3r1 group.
* Ilk inhibits Gsk3b by phosphorylation.
* Ilk activates Akt2/Akt1/Akt3 by phosphorylation.
* Gsk3b inhibits Ctnnb1 by phosphorylation.
* Ctnnb1 indirectly activates Ccnd1/Ccnd2/Ccnd3.
* Egf group (Egf, Vegfc, Vegfd, Hgf, Igf1, Pdgfa, Pdgfb, Pgf, Pdgfd, Pdgfc, Vegfa, Vegfb, 106144716 [PDGFC_D]) activates Egfr group (Egfr, Erbb2, Flt1, Flt4, Igf1r, Kdr, Met, Pdgfra, Pdgfrb, 101955809 [FLT1]).
* Egfr group binds Nck2.
* Nck2 binds Lims2/Lims1.

[Genes]
* 101962660: phosphatidylinositol-4,5-bisphosphate 3-kinase catalytic subunit alpha/beta/delta [K00922; EC 2.7.1.153]
* 101965906: phosphatidylinositol-4,5-bisphosphate 3-kinase catalytic subunit alpha/beta/delta [K00922; EC 2.7.1.153]
* 101968896: phosphatidylinositol-4,5-bisphosphate 3-kinase catalytic subunit alpha/beta/delta [K00922; EC 2.7.1.153]
* Pik3cb (101970750): phosphatidylinositol 4,5-bisphosphate 3-kinase catalytic subunit beta isoform [K00922; EC 2.7.1.153]
* Pik3ca (101976353): phosphatidylinositol 4,5-bisphosphate 3-kinase catalytic subunit alpha isoform [K00922; EC 2.7.1.153]
* Pik3cd (101978230): phosphatidylinositol 4,5-bisphosphate 3-kinase catalytic subunit delta isoform isoform X1 [K00922; EC 2.7.1.153]
* Ctnnb1 (101958056): catenin beta-1 isoform X1 [K02105]
* Pik3r1 (101962360): phosphatidylinositol 3-kinase regulatory subunit alpha isoform X1 [K02649]
* Pik3r2 (101964684): phosphatidylinositol 3-kinase regulatory subunit beta [K02649]
* Pik3r3 (101972903): phosphatidylinositol 3-kinase regulatory subunit gamma [K02649]
* Gsk3b (101976552): glycogen synthase kinase-3 beta isoform X1 [K03083; EC 2.7.11.26]
* Vwf (101966765): von Willebrand factor isoform X1 [K03900]
* Fga (101970942): fibrinogen alpha chain [K03903]
* Fgb (101970473): fibrinogen beta chain [K03904]
* Fgg (101971240): fibrinogen gamma chain [K03905]
* C3 (101959731): complement component 3 [K03990]
* Egf (101973163): pro-epidermal growth factor [K04357]
* Pdgfa (101963872): platelet-derived growth factor subunit A isoform X2 [K04359]
* Egfr (101961479): epidermal growth factor receptor isoform X1 [K04361; EC 2.7.10.1]
* Pdgfra (101956917): platelet-derived growth factor receptor alpha [K04363; EC 2.7.10.1]
* Rac1 (101963776): ras-related C3 botulinum toxin substrate 1 [K04392]
* Cdc42 (101959100): cell division control protein 42 homolog isoform X2 [K04393]
* 101966144: cell division control protein 42 [K04393]
* Flna (101974444): filamin-A isoform X1 [K04437]
* Akt2 (101955522): RAC-beta serine/threonine-protein kinase [K04456; EC 2.7.11.1]
* Akt1 (101969987): RAC-alpha serine/threonine-protein kinase isoform X1 [K04456; EC 2.7.11.1]
* Akt3 (101972098): RAC-gamma serine/threonine-protein kinase isoform X1 [K04456; EC 2.7.11.1]
* Ccnd1 (120889971): G1/S-specific cyclin-D1 [K04503]
* Comp (101958591): thrombospondin 2/3/4/5 [K04659]
* Thbs3 (101967013): thrombospondin-3 isoform X1 [K04659]
* Thbs2 (101970616): thrombospondin-2 [K04659]
* Thbs4 (101976174): thrombospondin-4 [K04659]
* Erbb2 (101966876): receptor tyrosine-protein kinase erbB-2 isoform X2 [K05083; EC 2.7.10.1]
* Igf1r (101960744): insulin-like growth factor 1 receptor isoform X1 [K05087; EC 2.7.10.1]
* Pdgfrb (101964547): platelet-derived growth factor receptor beta isoform X2 [K05089; EC 2.7.10.1]
* 101955809: vascular endothelial growth factor receptor kdr-like [K05096; EC 2.7.10.1]
* Flt1 (101961192): vascular endothelial growth factor receptor 1 [K05096; EC 2.7.10.1]
* Flt4 (101976957): vascular endothelial growth factor receptor 3 [K05097; EC 2.7.10.1]
* Kdr (101957872): vascular endothelial growth factor receptor 2 isoform X1 [K05098; EC 2.7.10.1]
* Met (101973838): hepatocyte growth factor receptor [K05099; EC 2.7.10.1]
* Vegfa (101977233): vascular endothelial growth factor A isoform X1 [K05448]
* Vegfc (101955384): vascular endothelial growth factor C [K05449]
* Vegfd (101961937): vascular endothelial growth factor D [K05449]
* Pdgfd (101955098): platelet-derived growth factor D isoform X1 [K05450]
* Pdgfc (101974399): platelet-derived growth factor C isoform X1 [K05450]
* 106144716: platelet derived growth factor C/D [K05450]
* Igf1 (101968890): insulin-like growth factor I isoform X2 [K05459]
* Hgf (101977507): hepatocyte growth factor isoform X1 [K05460]
* Lamc1 (101968002): laminin subunit gamma-1 [K05635]
* Lamb1 (101975277): laminin subunit beta-1 [K05636]
* Lama1 (101964329): laminin subunit alpha-1 [K05637]
* Lama2 (101972502): laminin subunit alpha-2 isoform X1 [K05637]
* Cdh1 (101968091): cadherin-1 [K05689]
* 101954496: actin beta/gamma 1 [K05692]
* Actb (101958638): actin, cytoplasmic 1 [K05692]
* Actg1 (101958696): actin, cytoplasmic 2 [K05692]
* Actn4 (101955555): alpha-actinin-4 isoform X3 [K05699]
* Actn1 (101960860): alpha-actinin-1 isoform X1 [K05699]
* Vcl (101965728): vinculin isoform X1 [K05700]
* Src (101962014): proto-oncogene tyrosine-protein kinase Src isoform X3 [K05704; EC 2.7.10.2]
* Fn1 (101962971): fibronectin isoform X1 [K05717]
* Itgal (101956163): integrin alpha-L isoform X1 [K05718]
* Itgb1 (101967780): integrin beta-1 isoform X1 [K05719]
* Ptk2 (101973091): focal adhesion kinase 1 isoform X1 [K05725; EC 2.7.10.2]
* Arhgef6 (101971907): Rho guanine nucleotide exchange factor 6 [K05729]
* Pxn (101956013): paxillin isoform X7 [K05760]
* Col1a2 (101955693): collagen alpha-2(I) chain [K06236]
* Col1a1 (101964364): collagen alpha-1(I) chain [K06236]
* Col4a3 (101954537): collagen alpha-3(IV) chain isoform X1 [K06237]
* Col4a4 (101954822): collagen alpha-4(IV) chain [K06237]
* Col4a1 (101956019): collagen alpha-1(IV) chain [K06237]
* Col4a6 (101960280): collagen alpha-6(IV) chain isoform X1 [K06237]
* Col4a2 (101965194): collagen alpha-2(IV) chain isoform X1 [K06237]
* Col4a5 (101978576): collagen alpha-5(IV) chain [K06237]
* Col6a2 (101961209): collagen alpha-2(VI) chain isoform X1 [K06238]
* 101962956: collagen type VI alpha [K06238]
* Col6a5 (101963523): collagen alpha-5(VI) chain [K06238]
* Col6a6 (101963815): collagen alpha-6(VI) chain [K06238]
* Col6a1 (101968497): collagen alpha-1(VI) chain [K06238]
* Col6a3 (101969965): collagen alpha-3(VI) chain isoform X5 [K06238]
* Lama5 (101960481): laminin subunit alpha-5 [K06240]
* Lama3 (101971816): laminin, alpha 3/5 [K06240]
* Lama4 (101966263): laminin subunit alpha-4 isoform X2 [K06241]
* Lamb2 (101962761): laminin subunit beta-2 isoform X1 [K06243]
* Lamb3 (101971819): laminin subunit beta-3 [K06244]
* Lamb4 (101978449): laminin subunit beta-4 [K06245]
* Lamc2 (101967724): laminin subunit gamma-2 [K06246]
* Lamc3 (101965997): laminin subunit gamma-3 [K06247]
* Chad (101959986): chondroadherin [K06248]
* Reln (101956042): reelin [K06249; EC 3.4.21.-]
* Spp1 (101978468): osteopontin isoform X1 [K06250]
* Vtn (101959820): vitronectin isoform X1 [K06251]
* Tnr (101958728): tenascin-R isoform X1 [K06252]
* Tnn (101959298): tenascin-N isoform X1 [K06252]
* Tnc (101973034): tenascin [K06252]
* Tnxb (101977141): tenascin-X isoform X1 [K06252]
* Ibsp (101954979): integrin binding sialoprotein [K06253]
* Tln2 (101977220): talin-2 isoform X2 [K06271]
* Tln1 (101978014): talin-1 [K06271]
* Ilk (101964925): (RefSeq) integrin-linked protein kinase isoform X1 [K06272; EC 2.7.11.1]
* Parvb (101965678): parvin [K06275]
* Parva (101976630): parvin [K06275]
* Itgam (101974670): integrin alpha-M [K06461]
* Itgax (101957728): integrin alpha X [K06462]
* Itgb2 (101964244): integrin beta-2 [K06464]
* Itga2b (101976168): integrin alpha-IIb isoform X2 [K06476]
* Itga1 (101966090): integrin alpha-1 [K06480]
* Itga2 (101965688): integrin alpha-2 [K06481]
* Itga3 (101962835): integrin alpha-3 isoform X1 [K06482]
* Itga4 (101958100): integrin alpha-4 [K06483]
* Itga5 (101967383): integrin alpha-5 [K06484]
* Itga6 (101954727): integrin alpha-6 isoform X1 [K06485]
* Icam3 (101956399): intercellular adhesion molecule 3 isoform X1 [K06486]
* Itgav (101961238): integrin alpha-V isoform X1 [K06487]
* Icam1 (101962037): intercellular adhesion molecule 1 isoform X2 [K06490]
* Itgb3 (101965740): integrin beta-3 [K06493]
* Icam2 (101976169): intercellular adhesion molecule 2 isoform X2 [K06523]
* Itgae (101978240): integrin alpha E [K06524]
* Itgb4 (101962123): integrin beta-4 isoform X2 [K06525]
* Vcam1 (101969354): vascular cell adhesion protein 1 [K06527]
* Itga7 (101973662): integrin alpha-7 isoform X7 [K06583]
* Itga8 (101977299): integrin alpha-8 [K06584]
* Itga9 (101970868): integrin alpha-9 [K06585]
* Itga10 (101973035): integrin alpha-10 isoform X1 [K06586]
* Itga11 (101975819): integrin alpha-11 [K06587]
* Itgb5 (101974985): integrin beta-5 [K06588]
* Itgb6 (101959459): integrin beta-6 isoform X2 [K06589]
* Itgb7 (101975401): integrin beta-7 isoform X2 [K06590]
* Itgb8 (101955096): integrin beta-8 isoform X2 [K06591]
* Itgad (101956279): integrin alpha D [K06594]
* Madcam1 (101960984): mucosal addressin cell adhesion molecule 1 [K06779]
* Npnt (101976699): nephronectin [K06824]
* Fbn1 (101960048): fibrillin 1 [K06825]
* Mtor (101978245): serine/threonine-protein kinase mTOR [K07203; EC 2.7.11.1]
* Rac2 (101973902): ras-related C3 botulinum toxin substrate 2 [K07860]
* Rac3 (101960404): ras-related C3 botulinum toxin substrate 3 [K07861]
* Col9a3 (101963235): collagen alpha-3(IX) chain [K08131]
* Col9a2 (101967423): collagen alpha-2(IX) chain [K08131]
* Col9a1 (101976372): collagen alpha-1(IX) chain [K08131]
* Ccnd2 (101967025): G1/S-specific cyclin-D2 [K10151]
* Ccnd3 (101970300): G1/S-specific cyclin-D3 isoform X1 [K10152]
* Tgfb1 (101969993): transforming growth factor beta-1 proprotein [K13375]
* Thbs1 (101955133): thrombospondin-1 isoform X1 [K16857]
* Vegfb (101960211): vascular endothelial growth factor B [K16858]
* Pgf (101961610): placenta growth factor isoform X1 [K16859]
* Fermt1 (101967540): kindlin 1 [K17082]
* Fermt2 (101968773): kindlin 2 [K17083]
* Fermt3 (101962980): kindlin 3 [K17084]
* Pdgfb (101963400): platelet-derived growth factor subunit B [K17386]
* Col2a1 (101961818): collagen alpha-1(II) chain isoform X1 [K19719]
* Nck2 (101977794): cytoplasmic protein NCK2 [K19862]
* Dmp1 (101955272): dentin matrix acidic phosphoprotein 1 [K23328]
* Lims2 (101966471): LIM and senescent cell antigen-like-containing domain protein 1/2 [K23354]
* Lims1 (101973497): LIM and senescent cell antigen-like-containing domain protein 1/2 [K23354]
* Fras1 (101970969): extracelluar matrix protein FRAS1 [K23379]
* Frem2 (101960884): FRAS1-related extracelluar matrix protein 1/2 [K23380]
* Frem1 (101965447): FRAS1-related extracelluar matrix protein 1/2 [K23380]
* Dspp (101955952): dentin sialophosphoprotein [K23573]
* Flnb (101965972): filamin-B [K27392]
